Organism: Mus musculus (translated from human by orthology)
Evidence: text mining, prediction, high-throughput screens or automatic expansion of pathway diagrams; not curated as such by hand

Text-mined or predicted regulation:
- Transcription factors without a cited paper, each regulates transcription of [this gene product]: Ctcf, E2f1, Egr1, Sox2, Tal1 [PAZAR, DoRothEA confidence D]; Ep300, Spi1 [ENCODE-distal]

Target: Lce3d
Identifier: E9Q8V1